One subsystem of AGORA2 Blautia luti ERR1022379, a genome-scale metabolic model of Blautia luti ERR1022379, version 2.01: 30 reactions and 21 genes.

1. CDP-glycerol polyglycerophosphate glycerophosphotransferase
   N-Acetyl-beta-D-mannosaminyl-1,4-N-acetyl-D- glucosaminyldiphosphoundecaprenol + 45 CDPglycerol ⇌ 45 CMP + 45 H+ + Prenol-45n teichoic acid  (cytosol)

2. D-alanine-polyphosphoribitol ligase
   45 D-alanine + 45 ATP + Prenol-45n teichoic acid → 45 AMP + 45 H2O + 45 Diphosphate + Prenol-45n teichoic acid-alanine substituted  (cytosol)

3. Teichoic acid D-alanine substituted export
   Peptidoglycan polymer (n-1 subunits) + Prenol-45n teichoic acid-alanine substituted ⇌ glycerol teichoic acid (n=45), linked, D-ala substituted + Undecaprenyl phosphate  (cytosol)
   Genes: (ERR1022379.contigs.RAST.CDS.1624 or ERR1022379.contigs.RAST.CDS.1390) and ERR1022379.contigs.RAST.CDS.1389

4. UDP-N-acetylglucosamine:undecaprenylphosphate N-acetylglucosamine -1-phosphate transferase, EC 2.7.8.33
   UDP-N-acetyl-alpha-D-glucosamine(2-) + Undecaprenyl phosphate → UMP + Undecaprenyl diphospho N-acetyl-glucosamine  (cytosol)

5. Minor teichoic acid synthesis (n=30)
   H2O + 30 UDP-N-acetyl-D-galactosamine(2-) + 30 UDPglucose ⇌ minor teichoic acid (acetylgalactosamine glucose phosphate, n=30) + 30 UDP + 30 UMP  (cytosol)

6. teichuronic acid n=45 unlinked GalNAc-GlcA repeated
   45 UDP-N-acetyl-D-galactosamine(2-) + 45 UDP-D-glucuronate ⇌ 45 H+ + teichuronic acid (GlcA + GalNac, 45 repeating unit) + 45 UDP + 45 UMP  (cytosol)
   Genes: unknown gene and ERR1022379.contigs.RAST.CDS.2231 and unknown genes

7. phospho-N-acetylmuramoyl-pentapeptide-transferase (gamma-glutamate), EC 2.7.8.13
   UDP-N-acetylmuramoyl-L-alanyl-gamma-D-glutamyl-L-lysyl-D-alanyl-D-alanine + Undecaprenyl phosphate → Undecaprenyl-diphospho-N-acetylmuramoyl-L-alanyl-gamma-D-glutamyl-L-lysyl-D-alanyl-D-alanine + UMP  (cytosol)
   Genes: ERR1022379.contigs.RAST.CDS.3013

8. UDP-N-acetylglucosamine-N-acetylmuramyl-(pentapeptide)pyrophosphoryl-undecaprenol N-acetylglucosamine transferase, EC 2.4.1.227
   Undecaprenyl-diphospho-N-acetylmuramoyl-L-alanyl-gamma-D-glutamyl-L-lysyl-D-alanyl-D-alanine + UDP-N-acetyl-alpha-D-glucosamine(2-) → H+ + Undecaprenyl-diphospho-N-acetylmuramoyl-(N-acetylglucosamine)-L-alanyl-gamma-D-glutamyl-L-lysyl-D-alanyl-D-alanine + UDP  (cytosol)
   Genes: ERR1022379.contigs.RAST.CDS.4019

9. glutamine synthetase (uaaGgla), EC 6.3.1.2
   ATP + Ammonium + Undecaprenyl-diphospho-N-acetylmuramoyl-(N-acetylglucosamine)-L-alanyl-gamma-D-glutamyl-L-lysyl-D-alanyl-D-alanine → ADP + H+ + phosphate + Undecaprenyl-diphospho-N-acetylmuramoyl-(N-acetylglucosamine)-L-alanyl-D-isoglutaminyl-L-lysyl-D-alanyl-D-alanine  (cytosol)
   Genes: ERR1022379.contigs.RAST.CDS.1090

10. phospho-N-acetylmuramoyl-pentapeptide-transferase (meso-2,6-diaminopimelate), EC 2.7.8.13
   Undecaprenyl phosphate + UDP-N-acetylmuramoyl-L-alanyl-D-glutamyl-meso-2,6-diaminopimeloyl-D-alanyl-D-alanine → Undecaprenyl-diphospho-N-acetylmuramoyl-L-alanyl-D-glutamyl-meso-2,6-diaminopimeloyl-D-alanyl-D-alanine + UMP  (cytosol)
   Genes: ERR1022379.contigs.RAST.CDS.3013

11. UDP-N-acetylglucosamine-N-acetylmuramyl-(pentapeptide)pyrophosphoryl-undecaprenol N-acetylglucosamine transferase, EC 2.4.1.227
   UDP-N-acetyl-alpha-D-glucosamine(2-) + Undecaprenyl-diphospho-N-acetylmuramoyl-L-alanyl-D-glutamyl-meso-2,6-diaminopimeloyl-D-alanyl-D-alanine → H+ + Undecaprenyl-diphospho-N-acetylmuramoyl-(N-acetylglucosamine)-L-ala-D-glu-meso-2,6-diaminopimeloyl-D-ala-D-ala + UDP  (cytosol)
   Genes: ERR1022379.contigs.RAST.CDS.4019

12. glutamine synthetase (uaagmda), EC 6.3.1.2
   ATP + Ammonium + Undecaprenyl-diphospho-N-acetylmuramoyl-(N-acetylglucosamine)-L-ala-D-glu-meso-2,6-diaminopimeloyl-D-ala-D-ala → ADP + H+ + phosphate + Undecaprenyl-diphospho-N-acetylmuramoyl-(N-acetylglucosamine)-L-alanyl-D-glutaminyl-meso-2,6-diaminopimeloyl-D-alanyl-D-alanine  (cytosol)
   Genes: ERR1022379.contigs.RAST.CDS.1090

13. Peptidoglycan subunit synthesis
   Peptidoglycan polymer (n-1 subunits) + H+ + Undecaprenyl-diphospho-N-acetylmuramoyl-(N-acetylglucosamine)-L-ala-D-glu-meso-2,6-diaminopimeloyl-D-ala-D-ala → Peptidoglycan polymer (n subunits) + CO2 + Undecaprenyl diphosphate  (cytosol)
   Genes: ERR1022379.contigs.RAST.CDS.941

14. undecaprenyl-diphosphatase, EC 3.6.1.27
   H2O + Undecaprenyl diphosphate → H+ + phosphate + Undecaprenyl phosphate  (cytosol)
   Genes: ERR1022379.contigs.RAST.CDS.1410 or ERR1022379.contigs.RAST.CDS.3673

15. Teichoic acid glucose substituted export
   Peptidoglycan polymer (n-1 subunits) + Prenol-45n teichoic acid-glucose substituted ⇌ glycerol teichoic acid (n=45), linked, glucose substituted + Undecaprenyl phosphate  (cytosol)
   Genes: ERR1022379.contigs.RAST.CDS.1389 and (ERR1022379.contigs.RAST.CDS.1624 or ERR1022379.contigs.RAST.CDS.1390)

16. Teichoic acid unsubstituted export
   Peptidoglycan polymer (n-1 subunits) + Prenol-45n teichoic acid ⇌ glycerol teichoic acid (n=45), linked, unsubstituted + Undecaprenyl phosphate  (cytosol)
   Genes: (ERR1022379.contigs.RAST.CDS.1390 or ERR1022379.contigs.RAST.CDS.1624) and ERR1022379.contigs.RAST.CDS.1389

17. Polyglycerol-phosphate alpha-glucosyltransferase
   Prenol-45n teichoic acid + 45 UDPglucose ⇌ 45 H+ + Prenol-45n teichoic acid-glucose substituted + 45 UDP  (cytosol)

18. glucosamine-1-phosphate N-acetyltransferase, EC 2.3.1.157
   Acetyl-CoA + D-Glucosamine 1-phosphate → N-Acetyl-D-glucosamine 1-phosphate + CoA + H+  (cytosol)
   Genes: unknown gene and ERR1022379.contigs.RAST.CDS.1446

19. glutamine synthetase (uaaAgld), EC 6.3.1.2
   ATP + Ammonium + Undecaprenyl-diphospho-N-acetylmuramoyl-(N-acetylglucosamine)-L-alanyl-D-glutamyl-L-lysyl-D-alanyl-D-alanine → ADP + H+ + phosphate + Undecaprenyl-diphospho-N-acetylmuramoyl-(N-acetylglucosamine)-L-alanyl-D-glutaminyl-L-lysyl-D-alanyl-D-alanine  (cytosol)
   Genes: ERR1022379.contigs.RAST.CDS.1090

20. Hexadecanoyl(palmitoyl)-glycerol-3-phosphate O-acyltransferase
   Glycerol 3-phosphate + fa6coa,Iso-C16:0 CoA Isohexadecanoyl-CoA ⇌ 1-hexadecanoyl-sn-glycerol 3-phosphate + CoA  (cytosol)
   Genes: ERR1022379.contigs.RAST.CDS.2931 and ERR1022379.contigs.RAST.CDS.366

21. phosphoglucosamine mutase, EC 5.4.2.10
   D-Glucosamine 1-phosphate ⇌ D-Glucosamine 6-phosphate  (cytosol)
   Genes: ERR1022379.contigs.RAST.CDS.2571

22. Stearoyl-glycerol-3-phosphate O-acyltransferase
   Glycerol 3-phosphate + Stearoyl-CoA (n-C18:0CoA) → 1-octadecanoyl-sn-glycerol 3-phosphate + CoA  (cytosol)
   Genes: ERR1022379.contigs.RAST.CDS.366 and ERR1022379.contigs.RAST.CDS.2931

23. Tetradecanoyl-CoA(myristoyl)-glycerol-3-phosphate O-acyltransferase
   Glycerol 3-phosphate + Tetradecanoyl-CoA (n-C14:0CoA) ⇌ 1-tetradecanoyl-sn-glycerol 3-phosphate + CoA  (cytosol)
   Genes: ERR1022379.contigs.RAST.CDS.2931 and ERR1022379.contigs.RAST.CDS.366

24. DTDP-4-Dehydrorhamnose 3, 5-Epimerase, EC 5.1.3.13
   dTDP-4-dehydro-6-deoxy-alpha-D-glucose(2-) → dTDP-4-dehydro-6-deoxy-L-mannose(2-)  (cytosol)
   Genes: ERR1022379.contigs.RAST.CDS.1388 or ERR1022379.contigs.RAST.CDS.163

25. UDP-N-acetylenolpyruvoylglucosamine reductase, EC 1.1.1.158
   H+ + NADPH + UDP-N-acetyl-3-O-(1-carboxyvinyl)-D-glucosamine → NADP+ + UDP-N-acetylmuramate  (cytosol)
   Genes: ERR1022379.contigs.RAST.CDS.1012

26. UDP-N-acetylmuramoyl-L-alanine synthetase, EC 6.3.2.8
   L-alanine + ATP + UDP-N-acetylmuramate → ADP + H+ + phosphate + UDP-N-acetylmuramoyl-L-alanine  (cytosol)
   Genes: ERR1022379.contigs.RAST.CDS.4003

27. UDP-N-acetylmuramoyl-L-alanyl-D-glutamate synthetase, EC 6.3.2.9
   ATP + D-Glutamate + UDP-N-acetylmuramoyl-L-alanine → ADP + H+ + phosphate + UDP-N-acetylmuramoyl-L-alanyl-D-glutamate  (cytosol)
   Genes: ERR1022379.contigs.RAST.CDS.3012

28. UDP-N-acetylmuramoyl-L-alanyl-D-glutamyl-meso-2,6-diaminopimelate synthetase, EC 6.3.2.13
   meso-2,6-Diaminoheptanedioate + ATP + UDP-N-acetylmuramoyl-L-alanyl-D-glutamate → ADP + H+ + phosphate + UDP-N-acetylmuramoyl-L-alanyl-D-gamma-glutamyl-meso-2,6-diaminopimelate  (cytosol)
   Genes: ERR1022379.contigs.RAST.CDS.3045

29. UDP-N-acetylmuramoyl-L-alanyl-D-glutamyl-meso-2,6-diaminopimeloyl-D-alanyl-D-alanine synthetase, EC 6.3.2.15
   D-Alanyl-D-alanine + ATP + UDP-N-acetylmuramoyl-L-alanyl-D-gamma-glutamyl-meso-2,6-diaminopimelate → ADP + H+ + phosphate + UDP-N-acetylmuramoyl-L-alanyl-D-glutamyl-meso-2,6-diaminopimeloyl-D-alanyl-D-alanine  (cytosol)

30. Undecaprenyl diphosphate synthase, EC 2.5.1.31
   Farnesyl diphosphate + 8 Isopentenyl diphosphate → 8 Diphosphate + Undecaprenyl diphosphate  (cytosol)
   Genes: ERR1022379.contigs.RAST.CDS.2329

Subsystem: Cell wall biosynthesis